One subsystem of Gut microbiome atlas model msp_0149, a genome-scale metabolic model of unclassified Bacteroides (metagenomic species pangenome msp_0149): 7 reactions.
The model file names no subsystems; reactions are grouped by the subsystem or pathway that their identifiers have in BiGG, VMH, KEGG or MetaCyc, so a group may be only a fragment of its pathway.

1. 5-Dehydro-4-deoxy-D-glucarate tartronate-semialdehyde-lyase, EC 4.1.2.20
   5-Dehydro-4-deoxy-D-glucarate <-> Pyruvate + Tartronate semialdehyde  (cytosol)

2. rxn02346, EC 4.1.2.20
   Pyruvate + Tartronate semialdehyde <-> 2-Dehydro-3-deoxy-D-glucarate  (cytosol)

3. L-Gulono-1,4-lactone lactonohydrolase, EC 3.1.1.17, 3.1.1.25
   H2O + L-Gulonolactone -> H+ + Gulonate  (cytosol)

4. L-Dehydroascorbate lactonohydrolase, EC 3.1.1.17
   H2O + Dehydroascorbate -> H+ + 2,3-Dioxo-L-gulonate  (cytosol)

5. rxn07489, EC 3.1.3.-
   H2O + L-Galactose 1-phosphate -> Phosphate + H+ + L-Galactose  (cytosol)

6. rxn07490, EC 1.1.1.122
   NAD + L-Galactose <-> NADH + H+ + L-Galactono-1,4-lactone  (cytosol)

7. L-ascorbate 6-phosphate lactonase, EC 3.1.1.-
   H2O + L-Ascorbate 6-phosphate -> 3-keto-L-gulonate-6-phosphate  (cytosol)

Subsystem: Ascorbate and aldarate metabolism